Arginine and proline metabolism - Sphingobacterium daejeonense
KEGG pathway sdj00330
Organism: Sphingobacterium daejeonense (Prokaryotes > Bacteria > Bacteroidota > Sphingobacterium)
Genes are placed on KEGG's reference pathway by orthology. The organism may not use every step.
Class: Metabolism > Amino acid metabolism

Proline biosynthesis, glutamate => proline (module M00015, complete in this genome):
(1) L-Glutamate => L-Glutamyl 5-phosphate. ATP + L-Glutamate <=> ADP + L-Glutamyl 5-phosphate (R00239, EC 2.7.2.11). Catalysed by glutamate 5-kinase: proB (NCTC13534_00424).
(2) L-Glutamyl 5-phosphate => L-Glutamate 5-semialdehyde. L-Glutamate 5-semialdehyde + Orthophosphate + NADP+ <=> L-Glutamyl 5-phosphate + NADPH + H+ (R03313, EC 1.2.1.41). Catalysed by glutamate-5-semialdehyde dehydrogenase: proA (NCTC13534_00425).
(3) L-Glutamate 5-semialdehyde <=> (S)-1-Pyrroline-5-carboxylate. L-Glutamate 5-semialdehyde <=> (S)-1-Pyrroline-5-carboxylate + H2O (R03314). Non-enzymatic.
(4) (S)-1-Pyrroline-5-carboxylate <=> L-Proline. L-Proline + NADP+ <=> (S)-1-Pyrroline-5-carboxylate + NADPH + H+ (R01251, EC 1.5.1.2). Catalysed by pyrroline-5-carboxylate reductase: proC (NCTC13534_04764).

Further reactions:
L-Arginine => Agmatine. L-Arginine <=> Agmatine + CO2 (R00566, EC 4.1.1.19). Catalysed by arginine decarboxylase: speA (NCTC13534_02011).
N4-Acetylaminobutanal => 4-Acetamidobutanoate. N4-Acetylaminobutanal + NAD+ + H2O <=> 4-Acetamidobutanoate + NADH + H+ (R05050, EC 1.2.1.3). Catalysed by aldehyde dehydrogenase (NAD+): calB (NCTC13534_00154), NCTC13534_01076.
(S)-1-Pyrroline-5-carboxylate <=> L-Proline. L-Proline + NAD+ <=> (S)-1-Pyrroline-5-carboxylate + NADH + H+ (R01248, EC 1.5.1.2). Catalysed by pyrroline-5-carboxylate reductase: proC.
L-Glutamate 5-semialdehyde => L-Glutamate. L-Glutamate 5-semialdehyde + NADP+ + H2O <=> L-Glutamate + NADPH + H+ (R13148, EC 1.2.1.88). Catalysed by 1-pyrroline-5-carboxylate dehydrogenase: rocA1 (NCTC13534_04727).
L-Arginine => L-Ornithine. L-Arginine + 2 H2O <=> L-Ornithine + CO2 + 2 Ammonia (R13308, EC 3.5.3.27). Catalysed by arginine dihydrolase: NCTC13534_01227.
Agmatine => N-Carbamoylputrescine. Agmatine + H2O <=> N-Carbamoylputrescine + Ammonia (R01416, EC 3.5.3.12). Catalysed by agmatine deiminase: aguA (NCTC13534_02973).
N-Carbamoylputrescine => Putrescine. N-Carbamoylputrescine + H2O <=> Putrescine + CO2 + Ammonia (R01152, EC 3.5.1.53). Catalysed by N-carbamoylputrescine amidase: NCTC13534_02974.
4-Aminobutyraldehyde => 4-Aminobutanoate. 4-Aminobutyraldehyde + NADP+ + H2O <=> 4-Aminobutanoate + NADPH + H+ (R01986, EC 1.2.1.3). Catalysed by aldehyde dehydrogenase (NAD+): calB, NCTC13534_01076.
4-Aminobutyraldehyde => 4-Aminobutanoate. 4-Aminobutyraldehyde + NAD+ + H2O <=> 4-Aminobutanoate + NADH + H+ (R02549, EC 1.2.1.3). Catalysed by aldehyde dehydrogenase (NAD+): calB, NCTC13534_01076.
L-Glutamate 5-semialdehyde => L-Glutamate. L-Glutamate 5-semialdehyde + NAD+ + H2O <=> L-Glutamate + NADH + H+ (R00245, EC 1.2.1.88). Catalysed by 1-pyrroline-5-carboxylate dehydrogenase: rocA1.
(S)-1-Pyrroline-5-carboxylate => L-Glutamate. (S)-1-Pyrroline-5-carboxylate + NAD+ + 2 H2O <=> L-Glutamate + NADH + H+ (R00707, EC 1.2.1.88). Catalysed by 1-pyrroline-5-carboxylate dehydrogenase: rocA1.
L-1-Pyrroline-3-hydroxy-5-carboxylate => Hydroxyproline. Hydroxyproline + NAD+ <=> L-1-Pyrroline-3-hydroxy-5-carboxylate + NADH + H+ (R03291, EC 1.5.1.2). Catalysed by pyrroline-5-carboxylate reductase: proC.
L-1-Pyrroline-3-hydroxy-5-carboxylate => Hydroxyproline. Hydroxyproline + NADP+ <=> L-1-Pyrroline-3-hydroxy-5-carboxylate + NADPH + H+ (R03293, EC 1.5.1.2). Catalysed by pyrroline-5-carboxylate reductase: proC.
L-4-Hydroxyglutamate semialdehyde => L-erythro-4-Hydroxyglutamate. L-erythro-4-Hydroxyglutamate + NADH + H+ <=> L-4-Hydroxyglutamate semialdehyde + NAD+ + H2O (R05051, EC 1.2.1.88). Catalysed by 1-pyrroline-5-carboxylate dehydrogenase: rocA1.
L-erythro-4-Hydroxyglutamate => (4R)-4-Hydroxy-2-oxoglutarate. L-erythro-4-Hydroxyglutamate + 2-Oxoglutarate <=> (4R)-4-Hydroxy-2-oxoglutarate + L-Glutamate (R05052, EC 2.6.1.1). Catalysed by aspartate aminotransferase: NCTC13534_02765, aspC_1 (NCTC13534_02766), aspC_2 (NCTC13534_03135).
L-1-Pyrroline-3-hydroxy-5-carboxylate => L-erythro-4-Hydroxyglutamate. L-1-Pyrroline-3-hydroxy-5-carboxylate + NAD+ + 2 H2O <=> L-erythro-4-Hydroxyglutamate + NADH + H+ (R04444, EC 1.2.1.88). Catalysed by 1-pyrroline-5-carboxylate dehydrogenase: rocA1.
L-1-Pyrroline-3-hydroxy-5-carboxylate => L-erythro-4-Hydroxyglutamate. L-1-Pyrroline-3-hydroxy-5-carboxylate + NADP+ + 2 H2O <=> L-erythro-4-Hydroxyglutamate + NADPH + H+ (R04445, EC 1.2.1.88). Catalysed by 1-pyrroline-5-carboxylate dehydrogenase: rocA1.
Peptide => L-Proline. Peptide + H2O <=> L-Proline + Peptide (R00135, EC 3.4.11.5). Catalysed by proline iminopeptidase: fpaP (NCTC13534_00070).

Modules complete in this genome:
Proline biosynthesis, glutamate => proline (M00015)
